Lipoprotein biosynthesis (N-acyl transfer) in Variovorax paradoxus

Class: Protein modification. Proteins placed by automatic annotation (unreviewed entries).

Member: apolipoprotein N-acyltransferase (EC 2.3.1.269). Genes: lnt (VPARA_51950, A0A0H2LVD2)
  N-terminal S-1,2-diacyl-sn-glyceryl-L-cysteinyl-[lipoprotein] + a glycerophospholipid = N-acyl-S-1,2-diacyl-sn-glyceryl-L-cysteinyl-[lipoprotein] + a 2-acyl-sn-glycero-3-phospholipid + H(+) [RHEA:48228]
